Carbapenem biosynthesis - Rhodococcus sp. 008
KEGG pathway rhod00332
Organism: Rhodococcus sp. 008 (Prokaryotes > Bacteria > Actinomycetota > Rhodococcus)
Genes are placed on KEGG's reference pathway by orthology. The organism may not use every step.
Class: Metabolism > Biosynthesis of other secondary metabolites

Reactions:
- L-Glutamate => L-Glutamyl 5-phosphate. ATP + L-Glutamate <=> ADP + L-Glutamyl 5-phosphate (R00239, EC 2.7.2.11). Catalysed by glutamate 5-kinase: AOT96_29320.
- L-Glutamyl 5-phosphate => L-Glutamate 5-semialdehyde. L-Glutamate 5-semialdehyde + Orthophosphate + NADP+ <=> L-Glutamyl 5-phosphate + NADPH + H+ (R03313, EC 1.2.1.41). Catalysed by glutamate-5-semialdehyde dehydrogenase: proA (AOT96_29260).
